Fatty Acid Metabolism in Novosphingobium acidiphilum DSM 19966
Subsystem of EMBL GEMs Novosphingobium acidiphilum DSM 19966, a genome-scale metabolic model of Novosphingobium acidiphilum DSM 19966. It holds 3 reactions and 1 gene.
The model file names no subsystems; reactions are grouped by the subsystem or pathway that their identifiers have in BiGG, VMH, KEGG or MetaCyc, so a group may be only a fragment of its pathway.

- Dodecanoate (n-C12:0) + 3 H+ + Malonyl-CoA + 2 NADPH → CO2 + CoA + H2O + 2 NADP+ + Tetradecanoate (n-C14:0) in the cytosol. Fatty acid synthase  n C140 (EC 2.3.1.85), encoded by WP_028641545.1.
- H2O + Phosphatidylethanolamine (dihexadecanoyl, n-C16:0) → 2-Acyl-sn-glycero-3-phosphoethanolamine (n-C16:0) + H+ + Hexadecanoate (n-C16:0) in the cytosol. PLIPA1E160 (EC 3.1.1.32), no gene assigned.
- H2O + Phosphatidylethanolamine (dioctadecanoyl, n-C18:0) → 2-Acyl-sn-glycero-3-phosphoethanolamine (n-C18:0) + H+ + Octadecanoate (n-C18:0) in the cytosol. PLIPA1E180 (EC 3.1.1.32), no gene assigned.